Pyridoxal phosphate biosynthesis in Caloramator E03

Genome GCF_006016075.1 (Clostridia); 3 of 8 orthologous groups present.

- dxs, Deoxyxylulose-5-phosphate synthase (COG1154; EC 2.2.1.7): FDN13_RS02645 (WP_138978770.1, 621 aa)
- SNZ1, Pyridoxal 5'-phosphate synthase subunit PdxS (COG0214; EC 4.3.3.6): FDN13_RS11790 (WP_138980573.1, 289 aa)
- SNZ2, Pyridoxal 5'-phosphate synthase subunit PdxT (glutamine amidotransferase) (COG0311; EC 4.3.3.6): FDN13_RS11795 (WP_138980574.1, 188 aa)
Not found in this genome: PdxB (COG1052), pdxA (COG1995), pdxJ (COG0854), pdxK (COG2240), pdxH (COG0259)
